One subsystem of 2754045.3 (emmamglass/ProbioticsAndWomensHealth), a genome-scale metabolic model of Aeromicrobium phoceense: 10 reactions and 12 genes.
The model file names no subsystems; reactions are grouped by the subsystem or pathway that their identifiers have in BiGG, VMH, KEGG or MetaCyc, so a group may be only a fragment of its pathway.
The model names genes by KEGG entries, such as aef:GEV26_15205. These are probably homologs, not this organism's own genes.

1. UDP-N-acetylmuramate:NADP+ oxidoreductase, EC 1.1.1.158, 1.3.1.98
   UDP-MurNAc + NADP ⇌ UDP-N-acetylglucosamine enolpyruvate + NADPH + H+  (cytosol)
   Genes: aef:GEV26_15205

2. UDP-N-acetylmuramate:NADP+ oxidoreductase, EC 1.1.1.158, 1.3.1.98
   UDP-MurNAc + NAD ⇌ NADH + H+ + UDP-N-acetylglucosamine enolpyruvate  (cytosol)
   Genes: aef:GEV26_15205

3. chitobiose N-acetylglucosaminohydrolase, EC 3.2.1.52
   Chitobiose + H2O ⇌ 2 N-Acetyl-beta-D-glucosamine  (cytosol)
   Genes: rmr:Rmar_0925 or kfl:Kfla_4499 or muz:H4N58_13020

4. Protein-N(pai)-phosphohistidine:sugar N(pai)-phosphotransferase, EC 2.7.1.69
   N-Acetylmuramate + Protein N-pros-phosphohistidine ⇌ 2-acetamido-3-O-[(1R)-1-carboxylatoethyl]-2-deoxy-6-O-phosphonato-beta-D-glucopyranose + Protein histidine  (cytosol)
   Genes: rpy:Y013_08670

5. Phosphoglucosamine Mutase, EC 5.4.2.10
   D-Glucosamine phosphate ⇌ D-Glucosamine1-phosphate  (cytosol)
   Genes: aef:GEV26_14800

6. Glucosamine-1-Phosphate N-Acetyltransferase, EC 2.3.1.157
   Acetyl-CoA + D-Glucosamine1-phosphate → CoA + H+ + N-Acetyl-D-glucosamine1-phosphate  (cytosol)
   Genes: aef:GEV26_13890

7. Udp-N-Acetylglucosamine Diphosphorylase, EC 2.7.7.23
   N-Acetyl-D-glucosamine1-phosphate + UTP ⇌ PPi + UDP-N-acetylglucosamine  (cytosol)
   Genes: aef:GEV26_13890

8. Phosphoenolpyruvate:Udp-N-Acetyl-D-Glucosamine 1-Carboxyvinyl-Transferase, EC 2.5.1.7
   UDP-N-acetylglucosamine + Phosphoenolpyruvate → UDP-N-acetylglucosamine enolpyruvate + Phosphate  (cytosol)
   Genes: aez:C3E78_09420 or apn:Asphe3_37040 or lmoi:VV02_16290 or sdx:C4B68_09480

9. UDP-N-acetyl-D-glucosamine 2-epimerase, EC 5.1.3.14
   UDP-N-acetylglucosamine ⇌ UDP-N-acetyl-D-mannosamine  (cytosol)

10. D-Glucosamine-6-Phosphate Aminohydrolase (Ketol Isomerizing), EC 3.5.99.6
   H2O + D-Glucosamine phosphate ⇌ NH3 + 6-O-phosphonato-beta-D-fructofuranose  (cytosol)
   Genes: tpr:Tpau_0631

Subsystem: Amino sugar and nucleotide sugar metabolism